MapMan bin: RNA processing > pre-mRNA splicing > spliceosome-associated non-snRNP MOS4-associated complex (MAC) > recruitment to spliceosome > arginine methyltransferase (PRMT5/CAU1)
Species: Elaeis guineensis
Database: MapMan bin assignment (PLAZA 5.0)
Identifier: 16.2.5.3.1
Parent bin: RNA processing > pre-mRNA splicing > spliceosome-associated non-snRNP MOS4-associated complex (MAC) > recruitment to spliceosome

Genes assigned to this bin (1):
- p5.00_sc00077_p0010
